# Carbohydrate metabolism > sucrose metabolism > biosynthesis > cytosolic fructose-1,6-bisphosphatase

Organism: Vaccinium macrocarpon
Source: MapMan bin assignment (PLAZA 5.0)

Genes assigned to this bin (1):
- vmacro01799

Identifier: 3.1.2.3
Parent bin: Carbohydrate metabolism > sucrose metabolism > biosynthesis
